PpGpp biosynthesis in Marvinbryantia formatexigens DSM 14469

Class: Purine metabolism. Proteins placed by automatic annotation (unreviewed entries).

Sub-pathway: ppGpp from GTP
Step 1 of 2: GTP diphosphokinase (EC 2.7.6.5). Genes: BRYFOR_06132 (C6LBY5)
  GTP + ATP = guanosine 3'-diphosphate 5'-triphosphate + AMP [RHEA:22088]

Not placed at a step:
Other members. Genes: BRYFOR_07129 (C6LES9), BRYFOR_07769 (C6LGK9), BRYFOR_08108 (C6LHJ7)
